NAD(+) biosynthesis in Microcella alkalica

Class: Cofactor biosynthesis. Proteins placed by automatic annotation (unreviewed entries).

Sub-pathway: iminoaspartate from L-aspartate (oxidase route)
Step 1 of 1: L-aspartate oxidase (EC 1.4.3.16). Genes: FHX53_000499 (A0A839EC80)
  L-aspartate + O2 = iminosuccinate + H2O2 [RHEA:25876]

Sub-pathway: nicotinate D-ribonucleotide from nicotinate
Step 1 of 1: nicotinate phosphoribosyltransferase (EC 6.3.4.21). Genes: FHX53_000970 (A0A839EDH8)
  5-phospho-alpha-D-ribose 1-diphosphate + nicotinate + ATP + H2O = nicotinate beta-D-ribonucleotide + ADP + phosphate + diphosphate [RHEA:36163]

Sub-pathway: quinolinate from L-kynurenine
Step 2 of 3: kynureninase (EC 3.7.1.3). Genes: FHX53_002240 (A0A839EA61)
  3-hydroxy-L-kynurenine + H2O = 3-hydroxyanthranilate + L-alanine + H(+) [RHEA:25143]
  L-kynurenine + H2O = anthranilate + L-alanine + H(+) [RHEA:16813]

Sub-pathway: quinolinate from iminoaspartate
Step 1 of 1: quinolinate synthase (EC 2.5.1.72). Genes: nadA (FHX53_000498, A0A839E9R4)
  iminosuccinate + dihydroxyacetone phosphate = quinolinate + phosphate + 2 H2O + H(+) [RHEA:25888]

Sub-pathway: nicotinate D-ribonucleotide from quinolinate
Step 1 of 1: nicotinate-nucleotide diphosphorylase (carboxylating) (EC 2.4.2.19). Genes: FHX53_000500 (A0A839E6K0)
  nicotinate beta-D-ribonucleotide + CO2 + diphosphate = quinolinate + 5-phospho-alpha-D-ribose 1-diphosphate + 2 H(+) [RHEA:12733]

Sub-pathway: deamido-NAD(+) from nicotinate D-ribonucleotide
Step 1 of 1: nicotinate-nucleotide adenylyltransferase (EC 2.7.7.18). Genes: nadD (FHX53_001133, A0A839ED17)
  nicotinate beta-D-ribonucleotide + ATP + H(+) = deamido-NAD(+) + diphosphate [RHEA:22860]

Sub-pathway: NAD(+) from deamido-NAD(+) (L-Gln route)
Step 1 of 1: NAD(+) synthase (glutamine-hydrolyzing) (EC 6.3.5.1). Genes: nadE (FHX53_000548, A0A839E9W1)
  deamido-NAD(+) + L-glutamine + ATP + H2O = L-glutamate + AMP + diphosphate + NAD(+) + H(+) [RHEA:24384]
